Polycyclic aromatic hydrocarbon degradation - Alcaligenes sp. NLF5-7
KEGG pathway alcn00624
Organism: Alcaligenes sp. NLF5-7 (Prokaryotes > Bacteria > Betaproteobacteria > Alcaligenes)
Derived from the reference map by orthology, which does not show that the pathway is active here.
Only part of this genome's gene assignments is listed here.
Class: Metabolism > Xenobiotics biodegradation and metabolism

Reactions
* 3,4-Dihydroxybenzoate => 4-Carboxy-2-hydroxymuconate semialdehyde. 3,4-Dihydroxybenzoate + Oxygen <=> 4-Carboxy-2-hydroxymuconate semialdehyde (R01632, EC 1.13.11.8). Catalysed by protocatechuate 4,5-dioxygenase, alpha chain: ligA (MID00_01265).
